Pag.A08G001071.1.v3.1
Organism: Populus alba x Populus glandulosa

Ligands in cell-cell communication lists:
- Pag.A09G000851.1.v3.1: listed by PlantPhoneDB; from orthologs
- Pag.A09G001405.2.v3.1: listed by PlantPhoneDB; from orthologs
- Pag.A09G001405.3.v3.1: listed by PlantPhoneDB; from orthologs
- Pag.A13G000781.1.v3.1: listed by PlantPhoneDB; from orthologs
- Pag.A13G000781.2.v3.1: listed by PlantPhoneDB; from orthologs
- Pag.A14G000097.1.v3.1: listed by PlantPhoneDB; from orthologs
- Pag.B07G001563.1.v3.1: listed by PlantPhoneDB; from orthologs
- Pag.B09G000851.1.v3.1: listed by PlantPhoneDB; from orthologs
- Pag.B09G001467.1.v3.1: listed by PlantPhoneDB; from orthologs
- Pag.B09G001467.2.v3.1: listed by PlantPhoneDB; from orthologs
- Pag.B09G001467.3.v3.1: listed by PlantPhoneDB; from orthologs
- Pag.B13G001175.1.v3.1: listed by PlantPhoneDB; from orthologs
- Pag.B14G000031.1.v3.1: listed by PlantPhoneDB; from orthologs
- Pag.B14G000053.1.v3.1: listed by PlantPhoneDB; from orthologs